One subsystem of EMBL GEMs Monashia flava MUSC 78, a genome-scale metabolic model of Monashia flava MUSC 78: 92 reactions and 32 genes.
The model file names no subsystems; reactions are grouped by the subsystem or pathway that their identifiers have in BiGG, VMH, KEGG or MetaCyc, so a group may be only a fragment of its pathway.

1. 3-oxoacyl-[acyl-carrier-protein] reductase (n-C4:0), EC 1.1.1.100
   Acetoacetyl-ACP + H+ + NADPH <-> (3R)-3-Hydroxyacyl-[acyl-carrier protein] + NADP+  (cytosol)
   Genes: WP_076259772.1 or WP_076263062.1 or WP_076263445.1 or WP_076263891.1

2. 3-hydroxyacyl-[acyl-carrier-protein] dehydratase (n-C4:0), EC 4.2.1.58
   (3R)-3-Hydroxyacyl-[acyl-carrier protein] -> But-2-enoyl-[acyl-carrier protein] + H2O  (cytosol)

3. Enoyl-[acyl-carrier-protein] reductase (NADH) (n-C4:0), EC 2.3.1.-
   But-2-enoyl-[acyl-carrier protein] + H+ + NADH -> Butyryl-ACP (n-C4:0ACP) + NAD+  (cytosol)
   Genes: WP_083707341.1

4. 3-oxoacyl-[acyl-carrier-protein] synthase (n-C6:0), EC 2.3.1.86
   Butyryl-ACP (n-C4:0ACP) + H+ + Malonyl-[acyl-carrier protein] -> 3-Oxohexanoyl-[acyl-carrier protein] + Acyl carrier protein + CO2  (cytosol)
   Genes: WP_076260938.1

5. 3-oxoacyl-[acyl-carrier-protein] reductase (n-C6:0), EC 2.3.1.86
   3-Oxohexanoyl-[acyl-carrier protein] + H+ + NADPH <-> (R)-3-Hydroxyhexanoyl-[acyl-carrier protein] + NADP+  (cytosol)
   Genes: WP_076259772.1 or WP_076263062.1 or WP_076263445.1 or WP_076263891.1

6. 3-hydroxyacyl-[acyl-carrier-protein] dehydratase (n-C6:0), EC 4.2.1.59
   (R)-3-Hydroxyhexanoyl-[acyl-carrier protein] -> H2O + Trans-Hex-2-enoyl-[acyl-carrier protein]  (cytosol)

7. Enoyl-[acyl-carrier-protein] reductase (NADH) (n-C6:0), EC 2.3.1.-
   H+ + NADH + Trans-Hex-2-enoyl-[acyl-carrier protein] -> Hexanoyl-ACP (n-C6:0ACP) + NAD+  (cytosol)
   Genes: WP_083707341.1

8. 3-oxoacyl-[acyl-carrier-protein] synthase (n-C8:0), EC 2.3.1.86
   H+ + Hexanoyl-ACP (n-C6:0ACP) + Malonyl-[acyl-carrier protein] -> 3-Oxooctanoyl-[acyl-carrier protein] + Acyl carrier protein + CO2  (cytosol)
   Genes: WP_076260938.1

9. 3-oxoacyl-[acyl-carrier-protein] reductase (n-C8:0), EC 2.3.1.86
   3-Oxooctanoyl-[acyl-carrier protein] + H+ + NADPH <-> (R)-3-Hydroxyoctanoyl-[acyl-carrier protein] + NADP+  (cytosol)
   Genes: WP_076259772.1 or WP_076263062.1 or WP_076263445.1 or WP_076263891.1

10. Acyl-[acyl-carrier-protein] synthetase (n-C14:0), EC 6.2.1.20
   Acyl carrier protein + ATP + Tetradecanoate (n-C14:0) -> AMP + Myristoyl-ACP (n-C14:0ACP) + Diphosphate  (cytosol)
   Genes: WP_076263434.1

11. 3-oxoacyl-[acyl-carrier-protein] synthase (n-C16:0), EC 2.3.1.86
   H+ + Malonyl-[acyl-carrier protein] + Myristoyl-ACP (n-C14:0ACP) -> 3-Oxohexadecanoyl-[acyl-carrier protein] + Acyl carrier protein + CO2  (cytosol)
   Genes: WP_076260938.1

12. 3-oxoacyl-[acyl-carrier-protein] reductase (n-C16:0), EC 2.3.1.86
   3-Oxohexadecanoyl-[acyl-carrier protein] + H+ + NADPH <-> R-3-hydroxypalmitoyl-[acyl-carrier protein] + NADP+  (cytosol)
   Genes: WP_076259772.1 or WP_076263062.1 or WP_076263445.1 or WP_076263891.1

13. 3-hydroxyacyl-[acyl-carrier-protein] dehydratase (n-C16:0), EC 4.2.1.59
   R-3-hydroxypalmitoyl-[acyl-carrier protein] -> H2O + Trans-Hexadec-2-enoyl-[acyl-carrier protein]  (cytosol)

14. Enoyl-[acyl-carrier-protein] reductase (NADH) (n-C16:0), EC 1.3.1.9
   H+ + NADH + Trans-Hexadec-2-enoyl-[acyl-carrier protein] -> NAD+ + Palmitoyl-ACP (n-C16:0ACP)  (cytosol)
   Genes: WP_083707341.1

15. 3-oxoacyl-[acyl-carrier-protein] synthase (n-C18:0), EC 2.3.1.41
   H+ + Malonyl-[acyl-carrier protein] + Palmitoyl-ACP (n-C16:0ACP) -> 3-Oxooctadecanoyl-[acyl-carrier protein] + Acyl carrier protein + CO2  (cytosol)
   Genes: WP_076260938.1

16. 3-oxoacyl-[acyl-carrier-protein] reductase (n-C18:0), EC 1.1.1.100
   3-Oxooctadecanoyl-[acyl-carrier protein] + H+ + NADPH <-> (R)-3-Hydroxyoctadecanoyl-[acyl-carrier protein] + NADP+  (cytosol)
   Genes: WP_076259772.1 or WP_076263062.1 or WP_076263445.1 or WP_076263891.1

17. 3-hydroxyacyl-[acyl-carrier-protein] dehydratase (n-C18:0), EC 4.2.1.61
   (R)-3-Hydroxyoctadecanoyl-[acyl-carrier protein] -> H2O + Trans-octadec-2-enoyl-[acyl-carrier protein]  (cytosol)

18. Enoyl-[acyl-carrier-protein] reductase (NADH) (n-C18:0), EC 1.3.1.9
   H+ + NADH + Trans-octadec-2-enoyl-[acyl-carrier protein] -> NAD+ + Octadecanoyl-ACP (n-C18:0ACP)  (cytosol)
   Genes: WP_083707341.1

19. Acyl-[acyl-carrier-protein] synthetase  (n-C14:1), EC 6.2.1.20
   Acyl carrier protein + ATP + Tetradecenoate (n-C14:1) -> AMP + Diphosphate + Cis-tetradec-7-enoyl-[acyl-carrier protein] (n-C14:1)  (cytosol)
   Genes: WP_076263434.1

20. 3-oxoacyl-[acyl-carrier-protein] synthase (n-C16:1), EC 2.3.1.41
   H+ + Malonyl-[acyl-carrier protein] + Cis-tetradec-7-enoyl-[acyl-carrier protein] (n-C14:1) -> 3-oxo-cis-palm-9-eoyl-[acyl-carrier protein] + Acyl carrier protein + CO2  (cytosol)
   Genes: WP_076260938.1

21. 3-oxoacyl-[acyl-carrier-protein] reductase (n-C16:1), EC 1.1.1.100
   3-oxo-cis-palm-9-eoyl-[acyl-carrier protein] + H+ + NADPH -> (R)-3-hydroxy-cis-palm-9-eoyl-[acyl-carrier protein] + NADP+  (cytosol)
   Genes: WP_076259772.1 or WP_076263062.1 or WP_076263445.1 or WP_076263891.1

22. 3-hydroxyacyl-[acyl-carrier-protein] dehydratase (n-C16:1), EC 4.2.1.61
   (R)-3-hydroxy-cis-palm-9-eoyl-[acyl-carrier protein] -> H2O + Trans-3-cis-9-palmitoleoyl-[acyl-carrier protein]  (cytosol)

23. Enoyl-[acyl-carrier-protein] reductase (NADH) (n-C16:1), EC 1.3.1.9
   H+ + NADH + Trans-3-cis-9-palmitoleoyl-[acyl-carrier protein] -> Cis-hexadec-9-enoyl-[acyl-carrier protein] (n-C16:1) + NAD+  (cytosol)
   Genes: WP_083707341.1

24. 3-oxoacyl-[acyl-carrier-protein] synthase (n-C18:1), EC 2.3.1.179
   H+ + Cis-hexadec-9-enoyl-[acyl-carrier protein] (n-C16:1) + Malonyl-[acyl-carrier protein] -> 3-oxo-cis-vacc-11-enoyl-[acyl-carrier protein] + Acyl carrier protein + CO2  (cytosol)
   Genes: WP_076260938.1

25. 3-oxoacyl-[acyl-carrier-protein] reductase (n-C18:1), EC 1.1.1.100
   3-oxo-cis-vacc-11-enoyl-[acyl-carrier protein] + H+ + NADPH -> (R)-3-hydroxy-cis-vacc-11-enoyl-[acyl-carrier protein] + NADP+  (cytosol)
   Genes: WP_076259772.1 or WP_076263062.1 or WP_076263445.1 or WP_076263891.1

26. 3-hydroxyacyl-[acyl-carrier-protein] dehydratase (n-C18:1), EC 4.2.1.61
   (R)-3-hydroxy-cis-vacc-11-enoyl-[acyl-carrier protein] -> H2O + Trans-3-cis-11-vacceoyl-[acyl-carrier protein]  (cytosol)

27. Enoyl-[acyl-carrier-protein] reductase (NADH) (n-C18:1), EC 1.3.1.9
   H+ + NADH + Trans-3-cis-11-vacceoyl-[acyl-carrier protein] -> NAD+ + Cis-octadec-11-enoyl-[acyl-carrier protein] (n-C18:1)  (cytosol)
   Genes: WP_083707341.1

28. Acyl-[acyl-carrier-protein] synthetase  (n-C16:0), EC 6.2.1.20
   Acyl carrier protein + ATP + Hexadecanoate (n-C16:0) -> AMP + Palmitoyl-ACP (n-C16:0ACP) + Diphosphate  (cytosol)
   Genes: WP_076263434.1

29. Acyl-[acyl-carrier-protein] synthetase  (n-C16:1)
   Acyl carrier protein + ATP + Hexadecenoate (n-C16:1) -> AMP + Cis-hexadec-9-enoyl-[acyl-carrier protein] (n-C16:1) + Diphosphate  (cytosol)
   Genes: WP_076263434.1

30. Acyl-[acyl-carrier-protein] synthetase  (n-C18:1)
   Acyl carrier protein + ATP + Octadecenoate (n-C18:1) -> AMP + Cis-octadec-11-enoyl-[acyl-carrier protein] (n-C18:1) + Diphosphate  (cytosol)
   Genes: WP_076263434.1

31. Acyl-[acyl-carrier-protein] synthetase  (n-C18:0), EC 6.2.1.20
   Acyl carrier protein + ATP + Octadecanoate (n-C18:0) -> AMP + Octadecanoyl-ACP (n-C18:0ACP) + Diphosphate  (cytosol)
   Genes: WP_076263434.1

32. Acyl-[acyl-carrier-protein] synthetase  (n-C12:0), EC 6.2.1.
   Acyl carrier protein + ATP + Dodecanoate (n-C12:0) -> AMP + Dodecanoyl-ACP (n-C12:0ACP) + Diphosphate  (cytosol)
   Genes: WP_076263434.1

33. 3-oxoacyl-[acyl-carrier-protein] synthase (n-C14:0), EC 2.3.1.86
   Dodecanoyl-ACP (n-C12:0ACP) + H+ + Malonyl-[acyl-carrier protein] -> 3-Oxotetradecanoyl-[acyl-carrier protein] + Acyl carrier protein + CO2  (cytosol)
   Genes: WP_076260938.1

34. 3-oxoacyl-[acyl-carrier-protein] reductase (n-C14:0), EC 2.3.1.86
   3-Oxotetradecanoyl-[acyl-carrier protein] + H+ + NADPH <-> (R)-3-Hydroxytetradecanoyl-[acyl-carrier protein] + NADP+  (cytosol)
   Genes: WP_076259772.1 or WP_076263062.1 or WP_076263445.1 or WP_076263891.1

35. Acyl-[acyl-carrier-protein] synthetase  (n-C10:0), EC 6.2.1.20
   Acyl carrier protein + ATP + Decanoate (n-C10:0) -> AMP + Decanoyl-ACP (n-C10:0ACP) + Diphosphate  (cytosol)
   Genes: WP_076263434.1

36. 3-oxoacyl-[acyl-carrier-protein] synthase (n-C12:0), EC 2.3.1.86
   Decanoyl-ACP (n-C10:0ACP) + H+ + Malonyl-[acyl-carrier protein] -> 3-Oxododecanoyl-[acyl-carrier protein] + Acyl carrier protein + CO2  (cytosol)
   Genes: WP_076260938.1

37. 3-oxoacyl-[acyl-carrier-protein] reductase (n-C12:0), EC 2.3.1.86
   3-Oxododecanoyl-[acyl-carrier protein] + H+ + NADPH <-> (R)-3-Hydroxydodecanoyl-[acyl-carrier protein] + NADP+  (cytosol)
   Genes: WP_076259772.1 or WP_076263062.1 or WP_076263445.1 or WP_076263891.1

38. Acyl-[acyl-carrier-protein] synthetase  (n-C8:0), EC 6.2.1.
   Acyl carrier protein + ATP + Octanoate (n-C8:0) -> AMP + Octanoyl-ACP (n-C8:0ACP) + Diphosphate  (cytosol)
   Genes: WP_076263434.1

39. 3-oxoacyl-[acyl-carrier-protein] synthase (n-C10:0), EC 2.3.1.86
   H+ + Malonyl-[acyl-carrier protein] + Octanoyl-ACP (n-C8:0ACP) -> 3-Oxodecanoyl-[acyl-carrier protein] + Acyl carrier protein + CO2  (cytosol)
   Genes: WP_076260938.1

40. 3-oxoacyl-[acyl-carrier-protein] reductase (n-C10:0), EC 2.3.1.86
   3-Oxodecanoyl-[acyl-carrier protein] + H+ + NADPH <-> (R)-3-Hydroxydecanoyl-[acyl-carrier protein] + NADP+  (cytosol)
   Genes: WP_076259772.1 or WP_076263062.1 or WP_076263445.1 or WP_076263891.1

41. 3-hydroxyacyl-[acyl-carrier-protein] dehydratase (n-C10:0), EC 4.2.1.59
   (R)-3-Hydroxydecanoyl-[acyl-carrier protein] -> H2O + Trans-Dec-2-enoyl-[acyl-carrier protein]  (cytosol)

42. Enoyl-[acyl-carrier-protein] reductase (NADH) (n-C10:0), EC 2.3.1.-
   H+ + NADH + Trans-Dec-2-enoyl-[acyl-carrier protein] -> Decanoyl-ACP (n-C10:0ACP) + NAD+  (cytosol)
   Genes: WP_083707341.1

43. Trans-2-decenoyl-ACP isomerase
   Trans-Dec-2-enoyl-[acyl-carrier protein] <-> Cis-dec-3-enoyl-[acyl-carrier protein] (n-C10:1)  (cytosol)

44. 3-oxoacyl-[acyl-carrier-protein] synthase (n-C12:1), EC 2.3.1.41
   Cis-dec-3-enoyl-[acyl-carrier protein] (n-C10:1) + H+ + Malonyl-[acyl-carrier protein] -> 3-oxo-cis-dodec-5-enoyl-[acyl-carrier protein] + Acyl carrier protein + CO2  (cytosol)
   Genes: WP_076260938.1

45. 3-oxoacyl-[acyl-carrier-protein] reductase (n-C12:1), EC 1.1.1.100
   3-oxo-cis-dodec-5-enoyl-[acyl-carrier protein] + H+ + NADPH -> (R)-3-hydroxy-cis-dodec-5-enoyl-[acyl-carrier protein] + NADP+  (cytosol)
   Genes: WP_076259772.1 or WP_076263062.1 or WP_076263445.1 or WP_076263891.1

46. 3-hydroxyacyl-[acyl-carrier-protein] dehydratase (n-C12:1), EC 4.2.1.61
   (R)-3-hydroxy-cis-dodec-5-enoyl-[acyl-carrier protein] -> H2O + Trans-3-cis-5-dodecenoyl-[acyl-carrier protein]  (cytosol)

47. Enoyl-[acyl-carrier-protein] reductase (NADH) (n-C12:1), EC 1.3.1.9
   H+ + NADH + Trans-3-cis-5-dodecenoyl-[acyl-carrier protein] -> Cis-dodec-5-enoyl-[acyl-carrier protein] (n-C12:1) + NAD+  (cytosol)
   Genes: WP_083707341.1

48. 3-oxoacyl-[acyl-carrier-protein] synthase (n-C14:1), EC 2.3.1.41
   Cis-dodec-5-enoyl-[acyl-carrier protein] (n-C12:1) + H+ + Malonyl-[acyl-carrier protein] -> 3-oxo-cis-myristol-7-eoyl-[acyl-carrier protein] + Acyl carrier protein + CO2  (cytosol)
   Genes: WP_076260938.1

49. 3-oxoacyl-[acyl-carrier-protein] reductase (n-C14:1), EC 1.1.1.100
   3-oxo-cis-myristol-7-eoyl-[acyl-carrier protein] + H+ + NADPH -> (R)-3-hydroxy-cis-myristol-7-eoyl-[acyl-carrier protein] + NADP+  (cytosol)
   Genes: WP_076259772.1 or WP_076263062.1 or WP_076263445.1 or WP_076263891.1

50. 3-hydroxyacyl-[acyl-carrier-protein] dehydratase (n-C14:1), EC 4.2.1.61
   (R)-3-hydroxy-cis-myristol-7-eoyl-[acyl-carrier protein] -> H2O + Trans-3-cis-7-myristoleoyl-[acyl-carrier protein]  (cytosol)

51. Enoyl-[acyl-carrier-protein] reductase (NADH) (n-C14:1), EC 1.3.1.9
   H+ + NADH + Trans-3-cis-7-myristoleoyl-[acyl-carrier protein] -> NAD+ + Cis-tetradec-7-enoyl-[acyl-carrier protein] (n-C14:1)  (cytosol)
   Genes: WP_083707341.1

52. D-alanine-D-alanine ligase (reversible), EC 6.3.2.4
   2 D-Alanine + ATP <-> ADP + D-Alanyl-D-alanine + H+ + Phosphate  (cytosol)
   Genes: WP_076259857.1

53. UDP-N-acetylmuramoyl-L-alanyl-D-glutamyl-meso-2,6-diaminopimeloyl-D-alanyl-D-alanine synthetase, EC 6.3.2.10
   D-Alanyl-D-alanine + ATP + UDP-N-acetylmuramoyl-L-alanyl-D-gamma-glutamyl-meso-2,6-diaminopimelate -> ADP + H+ + Phosphate + UDP-N-acetylmuramoyl-L-alanyl-D-glutamyl-meso-2,6-diaminopimeloyl-D-alanyl-D-alanine  (cytosol)
   Genes: WP_076258858.1

54. Phospho-N-acetylmuramoyl-pentapeptide-transferase (meso-2,6-diaminopimelate), EC 2.7.8.13
   Undecaprenyl phosphate + UDP-N-acetylmuramoyl-L-alanyl-D-glutamyl-meso-2,6-diaminopimeloyl-D-alanyl-D-alanine -> Undecaprenyl-diphospho-N-acetylmuramoyl-L-alanyl-D-glutamyl-meso-2,6-diaminopimeloyl-D-alanyl-D-alanine + UMP  (cytosol)
   Genes: WP_076258856.1

55. UDP-N-acetylglucosamine-N-acetylmuramyl-(pentapeptide)pyrophosphoryl-undecaprenol N-acetylglucosamine transferase, EC 2.4.1.227
   UDP-N-acetyl-D-glucosamine + Undecaprenyl-diphospho-N-acetylmuramoyl-L-alanyl-D-glutamyl-meso-2,6-diaminopimeloyl-D-alanyl-D-alanine -> H+ + Undecaprenyl-diphospho-N-acetylmuramoyl-(N-acetylglucosamine)-L-ala-D-glu-meso-2,6-diaminopimeloyl-D-ala-D-ala + UDP  (cytosol)
   Genes: WP_076258853.1

56. Fatty-acid-CoA ligase (decanoate transport via vectoral Co-A coupling)
   ATP [cytosol] + CoA [cytosol] + Decanoate (n-C10:0) [periplasm] + H+ [periplasm] -> AMP [cytosol] + Decanoyl-CoA (n-C10:0CoA) [cytosol] + H+ [cytosol] + Diphosphate [cytosol]
   Genes: WP_076258518.1 or WP_076262570.1

57. Fatty-acid-CoA thioesterase (decanoate), EC 3.1.2.2
   Decanoyl-CoA (n-C10:0CoA) + H2O -> CoA + Decanoate (n-C10:0) + H+  (cytosol)
   Genes: WP_076259107.1

58. Fatty-acid-CoA ligase (dodecanoate transport via vectoral Co-A coupling)
   ATP [cytosol] + CoA [cytosol] + Dodecanoate (n-C12:0) [periplasm] + H+ [periplasm] -> AMP [cytosol] + Dodecanoyl-CoA (n-C12:0CoA) [cytosol] + H+ [cytosol] + Diphosphate [cytosol]
   Genes: WP_076258518.1 or WP_076262570.1

59. Fatty-acid-CoA thioesterase (dodecanoate), EC 3.1.2.2
   Dodecanoyl-CoA (n-C12:0CoA) + H2O -> CoA + Dodecanoate (n-C12:0) + H+  (cytosol)
   Genes: WP_076259107.1

60. Fatty-acid-CoA ligase (tetradecanoate transport via vectoral Co-A coupling)
   ATP [cytosol] + CoA [cytosol] + H+ [periplasm] + Tetradecanoate (n-C14:0) [periplasm] -> AMP [cytosol] + H+ [cytosol] + Diphosphate [cytosol] + Tetradecanoyl-CoA (n-C14:0CoA) [cytosol]
   Genes: WP_076258518.1 or WP_076262570.1

61. Fatty-acid-CoA thioesterase (tetradecanoate), EC 3.1.2.2
   H2O + Tetradecanoyl-CoA (n-C14:0CoA) -> CoA + H+ + Tetradecanoate (n-C14:0)  (cytosol)
   Genes: WP_076259107.1 or WP_076259281.1

62. Fatty-acid-CoA ligase (tetradecenoate transport via vectoral Co-A coupling)
   ATP [cytosol] + CoA [cytosol] + H+ [periplasm] + Tetradecenoate (n-C14:1) [periplasm] -> AMP [cytosol] + H+ [cytosol] + Diphosphate [cytosol] + Tetradecenoyl-CoA (n-C14:1CoA) [cytosol]
   Genes: WP_076258518.1 or WP_076262570.1

63. Fatty-acid-CoA thioesterase (tetradecenoate)
   H2O + Tetradecenoyl-CoA (n-C14:1CoA) -> CoA + H+ + Tetradecenoate (n-C14:1)  (cytosol)
   Genes: WP_076259107.1

64. Fatty-acid-CoA ligase (hexadecanoate transport via vectoral Co-A coupling)
   ATP [cytosol] + CoA [cytosol] + H+ [periplasm] + Hexadecanoate (n-C16:0) [periplasm] -> AMP [cytosol] + H+ [cytosol] + Palmitoyl-CoA (n-C16:0CoA) [cytosol] + Diphosphate [cytosol]
   Genes: WP_076258518.1 or WP_076262570.1

65. Fatty-acid-CoA thioesterase (hexadecanoate), EC 3.1.2.22
   H2O + Palmitoyl-CoA (n-C16:0CoA) -> CoA + H+ + Hexadecanoate (n-C16:0)  (cytosol)
   Genes: WP_076259107.1 or WP_076259281.1

66. Fatty-acid-CoA ligase (hexadecenoate transport via vectoral Co-A coupling)
   ATP [cytosol] + CoA [cytosol] + H+ [periplasm] + Hexadecenoate (n-C16:1) [periplasm] -> AMP [cytosol] + H+ [cytosol] + Hexadecenoyl-CoA (n-C16:1CoA) [cytosol] + Diphosphate [cytosol]
   Genes: WP_076258518.1 or WP_076262570.1

67. Fatty-acid-CoA thioesterase (hexadecenoate)
   H2O + Hexadecenoyl-CoA (n-C16:1CoA) -> CoA + H+ + Hexadecenoate (n-C16:1)  (cytosol)
   Genes: WP_076259107.1 or WP_076259281.1

68. Fatty-acid-CoA ligase (octadecanoate transport via vectoral Co-A coupling)
   ATP [cytosol] + CoA [cytosol] + H+ [periplasm] + Octadecanoate (n-C18:0) [periplasm] -> AMP [cytosol] + H+ [cytosol] + Diphosphate [cytosol] + Stearoyl-CoA (n-C18:0CoA) [cytosol]
   Genes: WP_076258518.1 or WP_076262570.1

69. Fatty-acid-CoA thioesterase (octadecanoate), EC 3.1.2.2
   H2O + Stearoyl-CoA (n-C18:0CoA) -> CoA + H+ + Octadecanoate (n-C18:0)  (cytosol)
   Genes: WP_076259107.1

70. Fatty-acid-CoA ligase (octadecenoate transport via vectoral Co-A coupling)
   ATP [cytosol] + CoA [cytosol] + H+ [periplasm] + Octadecenoate (n-C18:1) [periplasm] -> AMP [cytosol] + H+ [cytosol] + Octadecenoyl-CoA (n-C18:1CoA) [cytosol] + Diphosphate [cytosol]
   Genes: WP_076258518.1 or WP_076262570.1

71. Fatty-acid-CoA thioesterase (octadecenoate)
   H2O + Octadecenoyl-CoA (n-C18:1CoA) -> CoA + H+ + Octadecenoate (n-C18:1)  (cytosol)
   Genes: WP_076259107.1

72. Fatty-acid-CoA ligase (hexanoate transport via vectoral Co-A coupling)
   ATP [cytosol] + CoA [cytosol] + H+ [periplasm] + Hexanoate (n-C6:0) [periplasm] -> AMP [cytosol] + H+ [cytosol] + Hexanoyl-CoA (n-C6:0CoA) [cytosol] + Diphosphate [cytosol]
   Genes: WP_076258518.1 or WP_076262570.1

73. Fatty-acid-CoA thioesterase (hexanoate)
   H2O + Hexanoyl-CoA (n-C6:0CoA) -> CoA + H+ + Hexanoate (n-C6:0)  (cytosol)
   Genes: WP_076259107.1

74. Fatty-acid-CoA ligase (octanoate transport via vectoral Co-A coupling)
   ATP [cytosol] + CoA [cytosol] + H+ [periplasm] + Octanoate (n-C8:0) [periplasm] -> AMP [cytosol] + H+ [cytosol] + Octanoyl-CoA (n-C8:0CoA) [cytosol] + Diphosphate [cytosol]
   Genes: WP_076258518.1 or WP_076262570.1

75. Fatty-acid-CoA thioesterase (octanoate)
   H2O + Octanoyl-CoA (n-C8:0CoA) -> CoA + H+ + Octanoate (n-C8:0)  (cytosol)
   Genes: WP_076259107.1

76. Glucosamine-1-phosphate N-acetyltransferase, EC 2.3.1.157
   Acetyl-CoA + D-Glucosamine 1-phosphate -> N-Acetyl-D-glucosamine 1-phosphate + CoA + H+  (cytosol)
   Genes: WP_076259595.1

77. UDP-N-acetylglucosamine diphosphorylase, EC 2.7.7.23
   N-Acetyl-D-glucosamine 1-phosphate + H+ + UTP -> Diphosphate + UDP-N-acetyl-D-glucosamine  (cytosol)
   Genes: WP_076259595.1

78. UDP-N-acetylglucosamine 1-carboxyvinyltransferase, EC 2.5.1.7
   Phosphoenolpyruvate + UDP-N-acetyl-D-glucosamine -> Phosphate + UDP-N-acetyl-3-O-(1-carboxyvinyl)-D-glucosamine  (cytosol)
   Genes: WP_076258396.1

79. UDP-N-acetylenolpyruvoylglucosamine reductase, EC 1.3.1.98
   H+ + NADPH + UDP-N-acetyl-3-O-(1-carboxyvinyl)-D-glucosamine -> NADP+ + UDP-N-acetylmuramate  (cytosol)
   Genes: WP_076262237.1

80. UDP-N-acetylmuramoyl-L-alanine synthetase, EC 6.3.2.8
   L-Alanine + ATP + UDP-N-acetylmuramate -> ADP + H+ + Phosphate + UDP-N-acetylmuramoyl-L-alanine  (cytosol)
   Genes: WP_076258851.1

81. UDP-N-acetylmuramoyl-L-alanyl-D-glutamate synthetase, EC 6.3.2.9
   ATP + D-Glutamate + UDP-N-acetylmuramoyl-L-alanine -> ADP + H+ + Phosphate + UDP-N-acetylmuramoyl-L-alanyl-D-glutamate  (cytosol)
   Genes: WP_076258854.1

82. UDP-N-acetylmuramoyl-L-alanyl-D-glutamyl-meso-2,6-diaminopimelate synthetase, EC 6.3.2.13
   Meso-2,6-Diaminoheptanedioate + ATP + UDP-N-acetylmuramoyl-L-alanyl-D-glutamate -> ADP + H+ + Phosphate + UDP-N-acetylmuramoyl-L-alanyl-D-gamma-glutamyl-meso-2,6-diaminopimelate  (cytosol)

83. UTP-glucose-1-phosphate uridylyltransferase (irreversible), EC 2.7.7.9
   D-Glucose 1-phosphate + H+ + UTP -> Diphosphate + UDPglucose  (cytosol)
   Genes: WP_076259533.1

84. UDPglucose 6-dehydrogenase, EC 1.1.1.22
   H2O + 2 NAD+ + UDPglucose -> 3 H+ + 2 NADH + UDP-D-glucuronate  (cytosol)
   Genes: WP_076261648.1 or WP_076263104.1

85. Glutamine-fructose-6-phosphate transaminase, EC 2.6.1.16
   D-Fructose 6-phosphate + L-Glutamine -> D-Glucosamine 6-phosphate + L-Glutamate  (cytosol)
   Genes: WP_076259694.1 or WP_076262224.1 or WP_076262562.1

86. Phosphoglucosamine mutase, EC 5.4.2.10
   D-Glucosamine 1-phosphate <-> D-Glucosamine 6-phosphate  (cytosol)

87. Glutamate racemase, EC 5.1.1.3
   D-Glutamate <-> L-Glutamate  (cytosol)
   Genes: WP_076259207.1

88. Myo-inositol 1-phosphatase, EC 3.1.3.25
   H2O + 1D-myo-Inositol 1-phosphate -> Myo-Inositol + Phosphate  (cytosol)
   Genes: WP_076263782.1

89. DTDP-4-dehydrorhamnose reductase, EC 1.1.1.133
   DTDP-4-dehydro-6-deoxy-L-mannose + H+ + NADPH -> DTDP-L-rhamnose + NADP+  (cytosol)
   Genes: WP_076261650.1

90. Undecaprenyl-diphosphatase
   H2O + Undecaprenyl diphosphate -> H+ + Phosphate + Undecaprenyl phosphate  (cytosol)

91. GDP-mannose phyrophosphatase, EC 3.6.1.21
   GDP-D-mannose + H2O -> GMP + 2 H+ + D-Mannose 1-phosphate  (cytosol)

92. Mannose-1-phosphate guanylyltransferase (GDP), EC 2.7.7.22
   GDP + H+ + D-Mannose 1-phosphate -> GDP-D-mannose + Phosphate  (cytosol)
   Genes: WP_076259403.1 or WP_076261460.1 or WP_076261782.1

Genes: WP_076259772.1, WP_076263062.1, WP_076263445.1, WP_076263891.1, WP_076260938.1, WP_076263434.1, WP_076259857.1, WP_083707341.1, WP_076259107.1, WP_076259281.1, WP_076258518.1, WP_076262570.1, WP_076259595.1, WP_076259533.1, WP_076259694.1, WP_076262224.1, WP_076262562.1, WP_076259207.1, WP_076259403.1, WP_076261460.1, WP_076261782.1, WP_076263782.1, WP_076258856.1, WP_076261650.1, WP_076258396.1, WP_076258853.1, WP_076258854.1, WP_076258851.1, WP_076262237.1, WP_076261648.1, WP_076263104.1, WP_076258858.1

Subsystem: Cell Envelope Biosynthesis